Organism: Nicotiana sylvestris
Source: PlantRegMap

Genes with the motif in their promoter (1180):
LOC104210037, LOC104210091, LOC104210095, LOC104210121, LOC104210141, LOC104210147, LOC104210154, LOC104210182, LOC104210191, LOC104210212, LOC104210240, LOC104210249, LOC104210310, LOC104210472, LOC104210541, LOC104210542, LOC104210547, LOC104210570, LOC104210601, LOC104210607, LOC104210618, LOC104210622, LOC104210630, LOC104210632, LOC104210648,
LOC104210748, LOC104210754, LOC104210783, LOC104210810, LOC104210820, LOC104210830, LOC104210883, LOC104210885, LOC104211014, LOC104211015, LOC104211041, LOC104211067, LOC104211114, LOC104211141, LOC104211185, LOC104211195, LOC104211219, LOC104211244, LOC104211277, LOC104211323, LOC104211344, LOC104211397, LOC104211436, LOC104211460, LOC104211487,
LOC104211490, LOC104211566, LOC104211661, LOC104211716, LOC104211805, LOC104211847, LOC104211878, LOC104211907, LOC104211968, LOC104212021, LOC104212041, LOC104212067, LOC104212124, LOC104212125, LOC104212196, LOC104212199, LOC104212311, LOC104212326, LOC104212347, LOC104212358, LOC104212528, LOC104212631, LOC104212753, LOC104212770, LOC104212797,
LOC104212824, LOC104212861, LOC104212883, LOC104212911, LOC104212920, LOC104213054, LOC104213072, LOC104213093, LOC104213095, LOC104213100, LOC104213174, LOC104213191, LOC104213201, LOC104213277, LOC104213316, LOC104213340, LOC104213414, LOC104213435, LOC104213451, LOC104213478, LOC104213514, LOC104213537, LOC104213574, LOC104213588, LOC104213589,
LOC104213605, LOC104213606, LOC104213638, LOC104213680, LOC104213682, LOC104213697, LOC104213725, LOC104213738, LOC104213851, LOC104213910, LOC104213913, LOC104213923, LOC104213945, LOC104213950, LOC104213965, LOC104213986, LOC104214026, LOC104214046, LOC104214054, LOC104214113, LOC104214164, LOC104214175, LOC104214216, LOC104214217, LOC104214251,
LOC104214264, LOC104214309, LOC104214349, LOC104214375, LOC104214401, LOC104214420, LOC104214424, LOC104214436, LOC104214474, LOC104214488, LOC104214571, LOC104214598, LOC104214599, LOC104214600, LOC104214644, LOC104214694, LOC104214706, LOC104214707, LOC104214756, LOC104214812, LOC104214895, LOC104214896, LOC104214905, LOC104214919, LOC104215073,
LOC104215148, LOC104215169, LOC104215274, LOC104215282, LOC104215308, LOC104215333, LOC104215348, LOC104215375, LOC104215379, LOC104215393, LOC104215420, LOC104215482, LOC104215490, LOC104215504, LOC104215515, LOC104215532, LOC104215545, LOC104215565, LOC104215572, LOC104215590, LOC104215631, LOC104215658, LOC104215663, LOC104215707, LOC104215710,
LOC104215730, LOC104215746, LOC104215747, LOC104215804, LOC104215815, LOC104215818, LOC104215849, LOC104215858, LOC104215873, LOC104215934, LOC104215943, LOC104216001, LOC104216038, LOC104216063, LOC104216098, LOC104216125, LOC104216145, LOC104216164, LOC104216169, LOC104216203, LOC104216213, LOC104216252, LOC104216253, LOC104216284, LOC104216300,
LOC104216301, LOC104216316, LOC104216319, LOC104216326, LOC104216330, LOC104216331, LOC104216339, LOC104216367, LOC104216376, LOC104216377, LOC104216457, LOC104216465, LOC104216529, LOC104216532, LOC104216544, LOC104216591, LOC104216614, LOC104216638, LOC104216649, LOC104216656, LOC104216658, LOC104216674, LOC104216678, LOC104216790, LOC104216867,
LOC104216868, LOC104216898, LOC104216997, LOC104216998, LOC104217022, LOC104217108, LOC104217125, LOC104217208, LOC104217229, LOC104217234, LOC104217264, LOC104217287, LOC104217299, LOC104217308, LOC104217322, LOC104217324, LOC104217426, LOC104217434, LOC104217448, LOC104217449, LOC104217573, LOC104217582, LOC104217586, LOC104217599, LOC104217625,
LOC104217654, LOC104217664, LOC104217717, LOC104217723, LOC104217782, LOC104217790, LOC104217811, LOC104217821, LOC104217872, LOC104217902, LOC104217913, LOC104217925, LOC104217927, LOC104217971, LOC104218008, LOC104218038, LOC104218049, LOC104218077, LOC104218112, LOC104218121, LOC104218140, LOC104218208, LOC104218249, LOC104218273, LOC104218293,
LOC104218397, LOC104218434, LOC104218437, LOC104218489, LOC104218514, LOC104218515, LOC104218531, LOC104218601, LOC104218652, LOC104218677, LOC104218700, LOC104218724, LOC104218868, LOC104218888, LOC104218895, LOC104218922, LOC104218989, LOC104219007, LOC104219022, LOC104219044, LOC104219064, LOC104219091, LOC104219118, LOC104219154, LOC104219221,
LOC104219228, LOC104219256, LOC104219259, LOC104219308, LOC104219326, LOC104219350, LOC104219355, LOC104219380, LOC104219490, LOC104219544, LOC104219561, LOC104219562, LOC104219590, LOC104219624, LOC104219673, LOC104219679, LOC104219692, LOC104219715, LOC104219725, LOC104219733, LOC104219777, LOC104219827, LOC104219830, LOC104219922, LOC104219958,
LOC104219977, LOC104219980, LOC104220017, LOC104220042, LOC104220107, LOC104220193, LOC104220285, LOC104220291, LOC104220363, LOC104220364, LOC104220401, LOC104220425, LOC104220431, LOC104220553, LOC104220622, LOC104220632, LOC104220655, LOC104220663, LOC104220673, LOC104220711, LOC104220747, LOC104220750, LOC104220751, LOC104220859, LOC104220919,
LOC104220948, LOC104220956, LOC104220969, LOC104221028, LOC104221055, LOC104221060, LOC104221061, LOC104221114, LOC104221194, LOC104221200, LOC104221217, LOC104221233, LOC104221262, LOC104221304, LOC104221400, LOC104221449, LOC104221462, LOC104221487, LOC104221558, LOC104221569, LOC104221620, LOC104221783, LOC104221789, LOC104221806, LOC104221807,
LOC104221830, LOC104221901, LOC104221909, LOC104221941, LOC104221970, LOC104221989, LOC104222034, LOC104222048, LOC104222096, LOC104222149, LOC104222164, LOC104222208, LOC104222263, LOC104222285, LOC104222293, LOC104222320, LOC104222337, LOC104222365, LOC104222369, LOC104222434, LOC104222471, LOC104222519, LOC104222546, LOC104222589, LOC104222613,
LOC104222710, LOC104222729, LOC104222762, LOC104222794, LOC104222823, LOC104222900, LOC104222901, LOC104222920, LOC104222933, LOC104223006, LOC104223037, LOC104223073, LOC104223092, LOC104223115, LOC104223132, LOC104223147, LOC104223148, LOC104223157, LOC104223195, LOC104223196, LOC104223205, LOC104223210, LOC104223252, LOC104223271, LOC104223334,
LOC104223336, LOC104223387, LOC104223404, LOC104223455, LOC104223458, LOC104223624, LOC104223634, LOC104223743, LOC104223772, LOC104223887, LOC104223960, LOC104223985, LOC104224058, LOC104224074, LOC104224159, LOC104224164, LOC104224204, LOC104224245, LOC104224253, LOC104224292, LOC104224356, LOC104224403, LOC104224426, LOC104224453, LOC104224462,
LOC104224546, LOC104224573, LOC104224585, LOC104224615, LOC104224647, LOC104224653, LOC104224699, LOC104224734, LOC104224802, LOC104224838, LOC104224857, LOC104224863, LOC104224904, LOC104224912, LOC104224937, LOC104225090, LOC104225148, LOC104225263, LOC104225265, LOC104225278, LOC104225306, LOC104225339, LOC104225340, LOC104225348, LOC104225358,
LOC104225400, LOC104225441, LOC104225460, LOC104225489, LOC104225515, LOC104225558, LOC104225576, LOC104225622, LOC104225644, LOC104225679, LOC104225688, LOC104225714, LOC104225743, LOC104225778, LOC104225783, LOC104225797, LOC104225823, LOC104225836, LOC104225894, LOC104225901, LOC104225930, LOC104225942, LOC104225958, LOC104225988, LOC104226047,
LOC104226067, LOC104226077, LOC104226090, LOC104226104, LOC104226109, LOC104226138, LOC104226172, LOC104226175, LOC104226183, LOC104226399, LOC104226475, LOC104226531, LOC104226538, LOC104226572, LOC104226742, LOC104226796, LOC104226813, LOC104226875, LOC104226942, LOC104226962, LOC104226996, LOC104227012, LOC104227146, LOC104227151, LOC104227154,
LOC104227170, LOC104227174, LOC104227208, LOC104227223, LOC104227295, LOC104227328, LOC104227401, LOC104227499, LOC104227511, LOC104227512, LOC104227522, LOC104227575, LOC104227607, LOC104227609, LOC104227670, LOC104227674, LOC104227691, LOC104227757, LOC104227804, LOC104227805, LOC104227807, LOC104227830, LOC104227840, LOC104227855, LOC104227859,
LOC104227893, LOC104227936, LOC104227954, LOC104227957, LOC104227972, LOC104227994, LOC104228017, LOC104228021, LOC104228030, LOC104228036, LOC104228084, LOC104228087, LOC104228113, LOC104228115, LOC104228193, LOC104228211, LOC104228236, LOC104228243, LOC104228250, LOC104228263, LOC104228354, LOC104228375, LOC104228409, LOC104228431, LOC104228438,
LOC104228530, LOC104228548, LOC104228553, LOC104228555, LOC104228563, LOC104228571, LOC104228580, LOC104228584, LOC104228602, LOC104228611, LOC104228710, LOC104228731, LOC104228739, LOC104228744, LOC104228745, LOC104228766, LOC104228809, LOC104228811, LOC104228831, LOC104228838, LOC104228855, LOC104228889, LOC104228927, LOC104228933, LOC104228941,
LOC104228959, LOC104228980, LOC104228995, LOC104229056, LOC104229057, LOC104229104, LOC104229109, LOC104229155, LOC104229203, LOC104229365, LOC104229399, LOC104229425, LOC104229431, LOC104229489, LOC104229523, LOC104229525, LOC104229530, LOC104229598, LOC104229649, LOC104229654, LOC104229670, LOC104229718, LOC104229753, LOC104229759, LOC104229761,
LOC104229765, LOC104229786, LOC104229888, LOC104229903, LOC104229905, LOC104229952, LOC104229959, LOC104229987, LOC104230036, LOC104230083, LOC104230125, LOC104230177, LOC104230285, LOC104230342, LOC104230348, LOC104230400, LOC104230471, LOC104230480, LOC104230482, LOC104230486, LOC104230489, LOC104230513, LOC104230547, LOC104230603, LOC104230649,
LOC104230663, LOC104230771, LOC104230790, LOC104230896, LOC104231010, LOC104231018, LOC104231046, LOC104231136, LOC104231139, LOC104231202, LOC104231284, LOC104231289, LOC104231338, LOC104231339, LOC104231394, LOC104231413, LOC104231428, LOC104231432, LOC104231444, LOC104231486, LOC104231629, LOC104231674, LOC104231685, LOC104231720, LOC104231836,
LOC104231878, LOC104231899, LOC104231913, LOC104232028, LOC104232055, LOC104232077, LOC104232181, LOC104232218, LOC104232228, LOC104232260, LOC104232330, LOC104232332, LOC104232562, LOC104232575, LOC104232611, LOC104232636, LOC104232639, LOC104232643, LOC104232697, LOC104232719, LOC104232740, LOC104232761, LOC104232777, LOC104232785, LOC104232804,
LOC104232877, LOC104232959, LOC104232996, LOC104233057, LOC104233069, LOC104233124, LOC104233159, LOC104233188, LOC104233244, LOC104233251, LOC104233294, LOC104233303, LOC104233305, LOC104233337, LOC104233349, LOC104233351, LOC104233428, LOC104233457, LOC104233469, LOC104233476, LOC104233504, LOC104233517, LOC104233535, LOC104233600, LOC104233602,
LOC104233787, LOC104233814, LOC104233860, LOC104233873, LOC104233875, LOC104233900, LOC104233924, LOC104233942, LOC104233943, LOC104233953, LOC104233992, LOC104234154, LOC104234170, LOC104234327, LOC104234395, LOC104234461, LOC104234466, LOC104234468, LOC104234502, LOC104234522, LOC104234525, LOC104234526, LOC104234581, LOC104234632, LOC104234651,
LOC104234665, LOC104234667, LOC104234676, LOC104234686, LOC104234700, LOC104234758, LOC104234774, LOC104234795, LOC104234813, LOC104234838, LOC104234891, LOC104234897, LOC104234903, LOC104234991, LOC104235033, LOC104235058, LOC104235164, LOC104235239, LOC104235280, LOC104235325, LOC104235361, LOC104235445, LOC104235461, LOC104235564, LOC104235577,
LOC104235628, LOC104235670, LOC104235674, LOC104235862, LOC104235881, LOC104235924, LOC104236131, LOC104236133, LOC104236143, LOC104236183, LOC104236184, LOC104236217, LOC104236231, LOC104236258, LOC104236267, LOC104236278, LOC104236317, LOC104236335, LOC104236519, LOC104236524, LOC104236530, LOC104236570, LOC104236736, LOC104236758, LOC104236818,
LOC104236832, LOC104236868, LOC104236870, LOC104236886, LOC104236898, LOC104236938, LOC104236976, LOC104236993, LOC104236995, LOC104237004, LOC104237146, LOC104237183, LOC104237184, LOC104237185, LOC104237215, LOC104237342, LOC104237367, LOC104237372, LOC104237405, LOC104237425, LOC104237449, LOC104237538, LOC104237542, LOC104237553, LOC104237578,
LOC104237626, LOC104237629, LOC104237736, LOC104237738, LOC104237740, LOC104237916, LOC104237942, LOC104237947, LOC104237981, LOC104237988, LOC104238029, LOC104238034, LOC104238072, LOC104238123, LOC104238144, LOC104238226, LOC104238234, LOC104238235, LOC104238242, LOC104238249, LOC104238281, LOC104238312, LOC104238314, LOC104238364, LOC104238436,
LOC104238470, LOC104238477, LOC104238517, LOC104238525, LOC104238535, LOC104238539, LOC104238541, LOC104238565, LOC104238574, LOC104238607, LOC104238676, LOC104238742, LOC104238768, LOC104238782, LOC104238786, LOC104238854, LOC104238873, LOC104238900, LOC104238901, LOC104238942, LOC104238986, LOC104239055, LOC104239122, LOC104239148, LOC104239166,
LOC104239256, LOC104239288, LOC104239311, LOC104239374, LOC104239385, LOC104239406, LOC104239476, LOC104239491, LOC104239507, LOC104239524, LOC104239528, LOC104239535, LOC104239596, LOC104239684, LOC104239777, LOC104239795, LOC104239799, LOC104239807, LOC104239830, LOC104239849, LOC104239883, LOC104239936, LOC104240040, LOC104240067, LOC104240077,
LOC104240107, LOC104240145, LOC104240182, LOC104240228, LOC104240235, LOC104240273, LOC104240372, LOC104240379, LOC104240380, LOC104240409, LOC104240458, LOC104240482, LOC104240514, LOC104240677, LOC104240678, LOC104240680, LOC104240744, LOC104240754, LOC104240796, LOC104240798, LOC104240908, LOC104240915, LOC104240946, LOC104240950, LOC104240977,
LOC104240980, LOC104241007, LOC104241017, LOC104241037, LOC104241057, LOC104241072, LOC104241086, LOC104241128, LOC104241196, LOC104241272, LOC104241289, LOC104241386, LOC104241474, LOC104241512, LOC104241583, LOC104241697, LOC104241774, LOC104241810, LOC104241815, LOC104241820, LOC104241841, LOC104242009, LOC104242028, LOC104242036, LOC104242235,
LOC104242244, LOC104242273, LOC104242296, LOC104242303, LOC104242323, LOC104242358, LOC104242440, LOC104242446, LOC104242490, LOC104242519, LOC104242550, LOC104242631, LOC104242665, LOC104242697, LOC104242790, LOC104242795, LOC104242822, LOC104242865, LOC104242905, LOC104242916, LOC104242940, LOC104243077, LOC104243096, LOC104243180, LOC104243214,
LOC104243373, LOC104243417, LOC104243423, LOC104243461, LOC104243576, LOC104243583, LOC104243617, LOC104243622, LOC104243624, LOC104243638, LOC104243699, LOC104243701, LOC104243760, LOC104243780, LOC104243787, LOC104243890, LOC104243897, LOC104243922, LOC104243929, LOC104243937, LOC104243979, LOC104243981, LOC104243988, LOC104244023, LOC104244025,
LOC104244076, LOC104244105, LOC104244131, LOC104244146, LOC104244148, LOC104244158, LOC104244225, LOC104244236, LOC104244297, LOC104244386, LOC104244387, LOC104244393, LOC104244438, LOC104244456, LOC104244478, LOC104244489, LOC104244502, LOC104244546, LOC104244596, LOC104244645, LOC104244697, LOC104244726, LOC104244744, LOC104244757, LOC104244779,
LOC104244940, LOC104245053, LOC104245060, LOC104245098, LOC104245153, LOC104245176, LOC104245215, LOC104245218, LOC104245223, LOC104245254, LOC104245259, LOC104245438, LOC104245452, LOC104245460, LOC104245498, LOC104245501, LOC104245506, LOC104245540, LOC104245561, LOC104245596, LOC104245608, LOC104245663, LOC104245692, LOC104245732, LOC104245756,
LOC104245819, LOC104245914, LOC104246053, LOC104246055, LOC104246083, LOC104246166, LOC104246188, LOC104246200, LOC104246278, LOC104246289, LOC104246291, LOC104246302, LOC104246304, LOC104246313, LOC104246381, LOC104246397, LOC104246560, LOC104246611, LOC104246675, LOC104246731, LOC104246819, LOC104246841, LOC104246859, LOC104246903, LOC104246925,
LOC104247021, LOC104247062, LOC104247078, LOC104247095, LOC104247109, LOC104247133, LOC104247153, LOC104247202, LOC104247212, LOC104247294, LOC104247298, LOC104247372, LOC104247429, LOC104247434, LOC104247468, LOC104247479, LOC104247492, LOC104247518, LOC104247524, LOC104247529, LOC104247569, LOC104247577, LOC104247584, LOC104247609, LOC104247643,
LOC104247706, LOC104247752, LOC104247846, LOC104247902, LOC104247950, LOC104247961, LOC104247992, LOC104248026, LOC104248083, LOC104248122, LOC104248133, LOC104248135, LOC104248149, LOC104248151, LOC104248162, LOC104248176, LOC104248198, LOC104248229, LOC104248234, LOC104248294, LOC104248326, LOC104248330, LOC104248374, LOC104248429, LOC104248475,
LOC104248538, LOC104248542, LOC104248582, LOC104248599, LOC104248626, LOC104248629, LOC104248636, LOC104248641, LOC104248674, LOC104248785, LOC104248793, LOC104248798, LOC104248801, LOC104248949, LOC104248980, LOC104249174, LOC104249234, LOC104249315, LOC104249354, LOC104249381, LOC104249391, LOC104249514, LOC104249527, LOC104249560, LOC104249573,
LOC104249588, LOC104249626, LOC104249647, LOC104249778, LOC104249785, LOC104249823, LOC104249852, LOC104249892, LOC104249895, LOC104249997, LOC104250011, LOC104250103, LOC104250106, LOC104250127, LOC104250129, LOC104250199, psaA, rpoC2, TRNAD-GUC, TRNAE-CUC, TRNAE-UUC, TRNAF-GAA, TRNAG-GCC, TRNAG-UCC, TRNAK-UUU,
TRNAL-UAG, TRNAM-CAU, TRNAQ-UUG, TRNAT-CGU, TRNAY-GUA

Regulon: LOC104234753 targets
